A KEGG organism pathway
Organism: Osmerus eperlanus (European smelt) (Eukaryotes > Animals > Fishes > other Teleostei)
Derived from the reference map by orthology, which does not show that the pathway is active here.

## Interactions and regulation (reference wiring, genes placed by orthology)
Key: -> activation, -| inhibition, => induced expression, =| repressed expression, --- binding, -+- dissociation, ..> indirect effect, -/- lost interaction, ... state change.
znf143b/znf143a/znf76 --- hcfc1b/hcfc1a
znf143b/znf143a/znf76 is linked to thap11 (relation type not given)
hcfc1b/hcfc1a => mmachc
mmab -> Cob(II)alamin (binding/association)
Cobamide coenzyme -> mmut
Cobamide coenzyme --- mmaa
mmaa --- mmut
tcn2 --- Cyanocobalamin/Methylcobalamin/Cobamide coenzyme
tcn2 -+- Cyanocobalamin/Methylcobalamin/Cobamide coenzyme
Hydroxocobalamin/Cyanocobalamin/Methylcobalamin -> mmachc (binding/association)
Cob(II)alamin --- mmadhca/mmadhcb
Cob(II)alamin -> mmadhca/mmadhcb (binding/association)
mmadhca/mmadhcb ... Cob(II)alamin

## Genes
mtr (134031174): 5-methyltetrahydrofolate--homocysteine methyltransferase [K00548; EC 2.1.1.13]
mmab (134015305): cob(I)alamin adenosyltransferase [K00798; EC 2.5.1.17]
mmut (134025069): methylmalonyl-CoA mutase [K01847; EC 5.4.99.2]
abcd4 (134025263): (RefSeq) ATP-binding cassette sub-family D member 4 isoform X1 [K05678; EC 7.6.2.8]
mmaa (134034160): GTPase [K07588; EC 3.6.5.-]
prdx2 (134009015): peroxiredoxin 1 [K13279; EC 1.11.1.24]
prdx1 (134036773): peroxiredoxin 1 [K13279; EC 1.11.1.24]
lmbrd1 (134022727): (RefSeq) lysosomal cobalamin transport escort protein LMBD1 [K14617]
mmachc (134013011): cyanocobalamin reductase (cyanide-eliminating) / alkylcobalamin dealkylase [K14618; EC 1.16.1.6, 2.5.1.151]
tcn2 (134012163): transcobalamin-2 [K14619]
hcfc1b (134019179): host cell factor 1 [K14966]
hcfc1a (134021885): host cell factor 1 [K14966]
znf143b (134021478): zinc finger protein 143/76 [K20828]
znf143a (134028418): zinc finger protein 143/76 [K20828]
znf76 (134039975): zinc finger protein 143/76 [K20828]
thap11 (134028426): (RefSeq) THAP domain-containing protein 11 [K23211]
mmadhca (134007562): cobalamin trafficking protein CblD [K26006]
mmadhcb (134017747): cobalamin trafficking protein CblD [K26006]

This pathway is Cobalamin transport and metabolism - Osmerus eperlanus (European smelt).
KEGG pathway oep04980
Class: Organismal Systems > Digestive system
